Organism: Clostridium novyi NT. Proteins placed by automatic annotation (unreviewed entries).

Sub-pathway: CTP from UDP
Step 2 of 2: CTP synthase (glutamine hydrolyzing) (EC 6.3.4.2). Genes: pyrG (NT01CX_0555, A0Q319)
  UTP + L-glutamine + ATP + H2O = CTP + L-glutamate + ADP + phosphate + 2 H(+) [RHEA:26426]
  UTP + NH4(+) + ATP = CTP + ADP + phosphate + 2 H(+) [RHEA:16597]
  L-glutamine + H2O = L-glutamate + NH4(+) [RHEA:15889]

Pathway: CTP biosynthesis via de novo pathway (pyrimidine metabolism) in Clostridium novyi NT.
